Riboflavin biosynthesis in Marinococcus halophilus

Class: Cofactor biosynthesis. Proteins placed by automatic annotation (unreviewed entries).

Sub-pathway: 2-hydroxy-3-oxobutyl phosphate from D-ribulose 5-phosphate
Step 1 of 1: 3,4-dihydroxy-2-butanone-4-phosphate synthase (EC 4.1.99.12); GTP cyclohydrolase II (EC 3.5.4.25). Genes: ribBA (MHA01_08520, A0A510Y638)
  D-ribulose 5-phosphate = (2S)-2-hydroxy-3-oxobutyl phosphate + formate + H(+) [RHEA:18457]
  GTP + 4 H2O = 2,5-diamino-6-hydroxy-4-(5-phosphoribosylamino)-pyrimidine + formate + 2 phosphate + 3 H(+) [RHEA:23704]

Sub-pathway: 5-amino-6-(D-ribitylamino)uracil from GTP
Step 2 of 4: diaminohydroxyphosphoribosylaminopyrimidine deaminase (EC 3.5.4.26); 5-amino-6-(5-phosphoribosylamino)uracil reductase (EC 1.1.1.193). Genes: ribD (MHA01_08540, A0A510Y3P9)
  2,5-diamino-6-hydroxy-4-(5-phosphoribosylamino)-pyrimidine + H2O + H(+) = 5-amino-6-(5-phospho-D-ribosylamino)uracil + NH4(+) [RHEA:21868]
  5-amino-6-(5-phospho-D-ribitylamino)uracil + NADP(+) = 5-amino-6-(5-phospho-D-ribosylamino)uracil + NADPH + H(+) [RHEA:17845]

Sub-pathway: riboflavin from 2-hydroxy-3-oxobutyl phosphate and 5-amino-6-(D-ribitylamino)uracil
Step 1 of 2: 6,7-dimethyl-8-ribityllumazine synthase (EC 2.5.1.78). Genes: ribH (MHA01_08510, A0A510Y3N3)
  (2S)-2-hydroxy-3-oxobutyl phosphate + 5-amino-6-(D-ribitylamino)uracil = 6,7-dimethyl-8-(1-D-ribityl)lumazine + phosphate + 2 H2O + H(+) [RHEA:26152]
